Alanine, aspartate and glutamate metabolism - Chlamydia pneumoniae TW-183
KEGG pathway cpt00250
Organism: Chlamydia pneumoniae TW-183 (Prokaryotes > Bacteria > Chlamydiota > Chlamydia)
Genes are placed on KEGG's reference pathway by orthology. The organism may not use every step.
Class: Metabolism > Amino acid metabolism

## Reactions
- L-Glutamine => D-Glucosamine 6-phosphate. L-Glutamine + D-Fructose 6-phosphate <=> L-Glutamate + D-Glucosamine 6-phosphate (R00768, EC 2.6.1.16). Catalysed by glutamine---fructose-6-phosphate transaminase (isomerizing): CpB1005.
- L-Aspartate <=> Oxaloacetate. L-Aspartate + 2-Oxoglutarate <=> Oxaloacetate + L-Glutamate (R00355, EC 2.6.1.1). Catalysed by aspartate aminotransferase: CpB0768.
